EMBL GEMs Microbacterium ginsengisoli DSM 18659: Oxidative Phosphorylation
Organism: Microbacterium ginsengisoli DSM 18659
13 reactions and 18 genes.
The model file names no subsystems; reactions are grouped by the subsystem or pathway that their identifiers have in BiGG, VMH, KEGG or MetaCyc, so a group may be only a fragment of its pathway.

1. Calcium transport via ABC system, EC 3.6.3.8
   ATP [cytosol] + H2O [cytosol] + Calcium [extracellular space] => ADP [cytosol] + Calcium [cytosol] + H+ [cytosol] + Phosphate [cytosol]

2. L-Lactate dehydrogenase (ubiquinone), EC 1.1.2.3
   L-Lactate + Ubiquinone-8 => Pyruvate + Ubiquinol-8  (cytosol)
   Genes: RR49_RS02600 [WP_045246450_1]

3. NADH dehydrogenase (ubiquinone-8 )
   H+ + Nicotinamide adenine dinucleotide - reduced + Ubiquinone-8 => Nicotinamide adenine dinucleotide + Ubiquinol-8  (cytosol)
   Genes: RR49_RS13855 [WP_045248672_1]

4. NADH dehydrogenase (demethylmenaquinone-8 & 0 protons)
   2-Demethylmenaquinone 8 + H+ + Nicotinamide adenine dinucleotide - reduced => 2-Demethylmenaquinol 8 + Nicotinamide adenine dinucleotide  (cytosol)
   Genes: RR49_RS13855 [WP_045248672_1]

5. NADPH Quinone Reductase (Ubiquinone-8)
   H+ + Nicotinamide adenine dinucleotide phosphate - reduced + Ubiquinone-8 => Nicotinamide adenine dinucleotide phosphate + Ubiquinol-8  (cytosol)
   Genes: RR49_RS08020 [WP_045247542_1]

6. QRr
   H+ + Nicotinamide adenine dinucleotide phosphate - reduced + Ubiquinone => Nicotinamide adenine dinucleotide phosphate + Ubiquinol  (cytosol)
   Genes: WP_048809139.1

7. Thioredoxin reductase (NADPH), EC 1.8.1.9
   H+ + Nicotinamide adenine dinucleotide phosphate - reduced + Oxidized thioredoxin => Nicotinamide adenine dinucleotide phosphate + Reduced thioredoxin  (cytosol)
   Genes: RR49_RS05430 [WP_045247056_1] or trxB [WP_045247896_1] or RR49_RS12455 [WP_045248413_1]

8. CYO1a
   2 H+ [cytosol] + 2 Ferricytochrome c [cytosol] + Ubiquinol [cytosol] => 2 H+ [extracellular space] + 2 Ferrocytochrome c C42H53FeN8O6S2 [cytosol] + Ubiquinone [cytosol]
   Genes: qcrB [WP_045247255_1] and qcrA [WP_045247256_1] and qcrC [WP_045247257_1]

9. CYO1b
   0.5 O2 + 2 Ferrocytochrome c C42H53FeN8O6S2 => H2O + 2 Ferricytochrome c  (cytosol)
   Genes: RR49_RS01100 [WP_045245966_1] and ctaC [WP_045247249_1] and ctaD [WP_045247250_1] and ctaE [WP_045247258_1]

10. CYO1 KT
   2 H+ [cytosol] + Ubiquinol-8 [cytosol] + 2 Ferricytochrome c [cytosol] => Ubiquinone-8 [cytosol] + 2 H+ [periplasm] + 2 Ferrocytochrome c C42H53FeN8O6S2 [cytosol]

11. Cytochrome oxidase bd (menaquinol-8: 2 protons) (periplasm)
   2 H+ [cytosol] + Menaquinol 8 [cytosol] + 0.5 O2 [cytosol] => H2O [cytosol] + Menaquinone 8 [cytosol] + 2 H+ [periplasm]
   Genes: RR49_RS06685 [WP_045247297_1] and cydB [WP_045247298_1] and cydD [WP_048809126_1] and WP_084603830.1

12. L-Lactate dehydrogenase (menaquinone), EC 1.1.2.3
   L-Lactate + Menaquinone 8 => Menaquinol 8 + Pyruvate  (cytosol)
   Genes: RR49_RS02600 [WP_045246450_1]

13. NADH dehydrogenase (menaquinone-8 & 0 protons)
   H+ + Menaquinone 8 + Nicotinamide adenine dinucleotide - reduced => Menaquinol 8 + Nicotinamide adenine dinucleotide  (cytosol)
   Genes: RR49_RS13855 [WP_045248672_1]